Purine nucleoside salvage in Candidozyma haemuli

Class: Purine metabolism. Proteins placed by automatic annotation (unreviewed entries).

Member: purine-nucleoside phosphorylase (EC 2.4.2.1). Genes: CXQ85_002752 (A0A2V1AZT1)
  a purine D-ribonucleoside + phosphate = a purine nucleobase + alpha-D-ribose 1-phosphate [RHEA:19805]
